Organism: Calamus simplicifolius
Source: MapMan bin assignment (PLAZA 5.0)

Genes assigned to this bin (3):
- CALSI_Maker00018184
- CALSI_Maker00004562
- CALSI_Maker00035968

MapMan bin: Secondary metabolism > terpenoids > carotenoid biosynthesis > xanthophylls > carotenoid hydroxylase activities > carotenoid beta-ring hydroxylase (BCH)
Identifier: 9.1.6.2.1.1
Parent bin: Secondary metabolism > terpenoids > carotenoid biosynthesis > xanthophylls > carotenoid hydroxylase activities
